Transport, extracellular in Massilia putida 6NM 7T
Subsystem of EMBL GEMs Massilia putida 6NM 7T, a genome-scale metabolic model of Massilia putida 6NM 7T. It holds 40 reactions and 25 genes.
The model file names no subsystems; reactions are grouped by the subsystem or pathway that their identifiers have in BiGG, VMH, KEGG or MetaCyc, so a group may be only a fragment of its pathway.

reaction | equation | compartment | EC | gene rule | PMID
Acetaldehyde reversible transport | Acetaldehyde [extracellular space] ⇌ Acetaldehyde [cytosol] | several | - | none (spontaneous) | -
2 oxoglutarate reversible transport via symport | 2-Oxoglutarate [extracellular space] + H+ [extracellular space] ⇌ 2-Oxoglutarate [cytosol] + H+ [cytosol] | several | - | WP_075794008.1 | -
L arganine reversible transport via proton symport | L-Arginine [extracellular space] + H+ [extracellular space] → L-Arginine [cytosol] + H+ [cytosol] | several | - | WP_075791159.1 | -
ARGtiDF | L-Arginine [extracellular space] ⇌ L-Arginine [cytosol] | several | - | WP_075793575.1 | -
Aspartate transport via proton symport (2 H) | L-Aspartate [extracellular space] + 2 H+ [extracellular space] → L-Aspartate [cytosol] + 2 H+ [cytosol] | several | - | WP_075792040.1 | -
Benzoate transport (diffusion) | Benzoate [extracellular space] ⇌ Benzoate [cytosol] | several | - | none (spontaneous) | -
Lysine/Cadaverine antiporter | 1,5-Diaminopentane [cytosol] + H+ [extracellular space] + L-Lysine [extracellular space] → H+ [cytosol] + L-Lysine [cytosol] + 1,5-Diaminopentane [extracellular space] | several | - | - | -
LYStiDF | L-Lysine [extracellular space] ⇌ L-Lysine [cytosol] | several | - | WP_075793575.1 | -
Choline transport via proton symport | Choline [extracellular space] + H+ [extracellular space] ⇌ Choline [cytosol] + H+ [cytosol] | several | - | WP_075794343.1 or WP_083685866.1 | -
Citrate reversible transport via symport | Citrate [extracellular space] + H+ [extracellular space] → Citrate [cytosol] + H+ [cytosol] | several | - | WP_083684842.1 | -
CO2 transporter via diffusion | CO2 [extracellular space] ⇌ CO2 [cytosol] | several | - | none (spontaneous) | -
D lactate transport via proton symport | H+ [extracellular space] + D-Lactate [extracellular space] ⇌ H+ [cytosol] + D-Lactate [cytosol] | several | - | WP_075794396.1 | -
Ethanolamine transport via diffusion  extracellular | Ethanolamine [extracellular space] ⇌ Ethanolamine [cytosol] | several | - | - | -
L-fucose transport via proton symport | L-Fucose [extracellular space] + H+ [extracellular space] ⇌ L-Fucose [cytosol] + H+ [cytosol] | several | - | WP_075795789.1 | -
Fumarate transport via proton symport (2 H) | Fumarate [extracellular space] + 2 H+ [extracellular space] → Fumarate [cytosol] + 2 H+ [cytosol] | several | - | WP_075792040.1 | -
D-glucose transport in via proton symport | D-Glucose [extracellular space] + H+ [extracellular space] → D-Glucose [cytosol] + H+ [cytosol] | several | - | WP_083684605.1 | -
Glycolate transport via proton symport, reversible | Glycolate [extracellular space] + H+ [extracellular space] ⇌ Glycolate [cytosol] + H+ [cytosol] | several | - | WP_075794396.1 | -
Glycerol transport via channel | Glycerol [cytosol] ⇌ Glycerol [extracellular space] | several | - | WP_075792578.1 | -
Glycine reversible transport via proton symport | Glycine [extracellular space] + H+ [extracellular space] ⇌ Glycine [cytosol] + H+ [cytosol] | several | - | WP_075794343.1 | -
H2O transport via diffusion | H2O [extracellular space] ⇌ H2O [cytosol] | several | - | none (spontaneous) | -
H2St | Hydrogen sulfide [extracellular space] ⇌ Hydrogen sulfide [cytosol] | several | - | none (spontaneous) | -
L-idonate transport via proton symport, reversible | H+ [extracellular space] + L-Idonate [extracellular space] ⇌ H+ [cytosol] + L-Idonate [cytosol] | several | 3.6.3 | WP_075793696.1 | -
Potassium reversible transport  via proton symport | H+ [extracellular space] + Potassium [extracellular space] → H+ [cytosol] + Potassium [cytosol] | several | - | WP_075794297.1 | -
Lactose transport via proton symport | H+ [extracellular space] + Lactose [extracellular space] ⇌ H+ [cytosol] + Lactose [cytosol] | several | - | WP_083684471.1 | -
L lactate reversible transport via proton symport | H+ [extracellular space] + L-Lactate [extracellular space] ⇌ H+ [cytosol] + L-Lactate [cytosol] | several | - | WP_075792215.1 or WP_075794396.1 | -
L lysine reversible transport via proton symport | H+ [extracellular space] + L-Lysine [extracellular space] → H+ [cytosol] + L-Lysine [cytosol] | several | - | WP_083684802.1 | -
Malate transport via proton symport (2 H) | 2 H+ [extracellular space] + L-Malate [extracellular space] → 2 H+ [cytosol] + L-Malate [cytosol] | several | - | WP_075792040.1 | -
Sodium proton antiporter  HNA is 11 | Sodium [cytosol] + H+ [extracellular space] → H+ [cytosol] + Sodium [extracellular space] | several | - | WP_075792100.1 | -
Ammonia reversible transport | Ammonium [extracellular space] ⇌ Ammonium [cytosol] | several | - | WP_075794528.1 (can also be spontaneous) | -
NMN permease | NMN [extracellular space] → NMN [cytosol] | several | - | WP_075791339.1 | -
NO transport (diffusion) | Nitric oxide [extracellular space] ⇌ Nitric oxide [cytosol] | several | - | - | -
O2 transport  diffusion | O2 [extracellular space] ⇌ O2 [cytosol] | several | - | none (spontaneous) | -
Ornithine transport via diffusion | Ornithine [extracellular space] ⇌ Ornithine [cytosol] | several | - | WP_075793575.1 | -
Phosphate reversible transport via symport | H+ [extracellular space] + Phosphate [extracellular space] ⇌ H+ [cytosol] + Phosphate [cytosol] | several | - | WP_075791331.1 or WP_075792681.1 or WP_075792781.1 | -
Pantothenate sodium symporter | Sodium [extracellular space] + (R)-Pantothenate [extracellular space] ⇌ Sodium [cytosol] + (R)-Pantothenate [cytosol] | several | - | WP_075796424.1 | -
L proline reversible transport via proton symport | H+ [extracellular space] + L-Proline [extracellular space] ⇌ H+ [cytosol] + L-Proline [cytosol] | several | - | WP_075790667.1 | -
Pyridoxine transport via diffusion | Pyridoxine [extracellular space] ⇌ Pyridoxine [cytosol] | several | - | - | -
Pyruvate transport in via proton symport | H+ [extracellular space] + Pyruvate [extracellular space] ⇌ H+ [cytosol] + Pyruvate [cytosol] | several | - | WP_075792215.1 | -
Succinate transport via proton symport (2 H) | 2 H+ [extracellular space] + Succinate [extracellular space] → 2 H+ [cytosol] + Succinate [cytosol] | several | - | WP_075792040.1 | -
Succinate transport via proton symport | H+ [extracellular space] + Succinate [extracellular space] ⇌ H+ [cytosol] + Succinate [cytosol] | several | - | WP_075793611.1 | -

Genes: WP_075794008.1, WP_075791159.1, WP_075793575.1, WP_075792040.1, WP_075794343.1, WP_083685866.1, WP_083684842.1, WP_075794396.1, WP_075795789.1, WP_083684605.1, WP_075792578.1, WP_075793696.1, WP_075794297.1, WP_083684471.1, WP_075792215.1, WP_083684802.1, WP_075792100.1, WP_075794528.1, WP_075791339.1, WP_075791331.1, WP_075792681.1, WP_075792781.1, WP_075796424.1, WP_075790667.1, WP_075793611.1